Monobactam biosynthesis - Syntrophobacter fumaroxidans
KEGG pathway sfu00261
Organism: Syntrophobacter fumaroxidans (Prokaryotes > Bacteria > Thermodesulfobacteriota > Syntrophobacter)
Derived from the reference map by orthology, which does not show that the pathway is active here.
Class: Metabolism > Biosynthesis of other secondary metabolites

Monobactams are beta-lactam antibiotics containing a monocyclic beta-lactam nucleus, which is structurally different from penicillin and cephalosporin core structures with another fused ring. This diagram shows biosynthesis of nocardicin A, a naturally occurring monobactam, via the pentapeptide formed by condensation of L-4-hydroxyphenylglycine (L-pHPG), L-arginine and L-serine. Other naturally occurring monobactams are also shown but the biosynthetic pathway is not yet fully characterized. Sulfazecin and other 3-aminomonobactamic acid derivatives are derived from serine or threonine, and tabtoxinine-beta-lactam is a phytotoxin. Aztreonam, a synthetic monobactam originally isolated as SQ 26,180 from Chromobacterium violaceum, is the first clinically used monobactam.

## Reactions
- L-Aspartate => 4-Phospho-L-aspartate. ATP + L-Aspartate <=> ADP + 4-Phospho-L-aspartate (R00480, EC 2.7.2.4). Catalysed by aspartate kinase: Sfum_2173.
- Sulfate => Adenylyl sulfate. ATP + Sulfate <=> Diphosphate + Adenylyl sulfate (R00529, EC 2.7.7.4). Catalysed by sulfate adenylyltransferase: Sfum_1046.
- Pyruvate + L-Aspartate 4-semialdehyde => (2S,4S)-4-Hydroxy-2,3,4,5-tetrahydrodipicolinate. L-Aspartate 4-semialdehyde + Pyruvate <=> (2S,4S)-4-Hydroxy-2,3,4,5-tetrahydrodipicolinate + H2O (R10147, EC 4.3.3.7). Catalysed by 4-hydroxy-tetrahydrodipicolinate synthase: Sfum_0056.
- (2S,4S)-4-Hydroxy-2,3,4,5-tetrahydrodipicolinate => 2,3,4,5-Tetrahydrodipicolinate. 2,3,4,5-Tetrahydrodipicolinate + NAD+ + H2O <=> (2S,4S)-4-Hydroxy-2,3,4,5-tetrahydrodipicolinate + NADH + H+ (R04198, EC 1.17.1.8). Catalysed by 4-hydroxy-tetrahydrodipicolinate reductase: Sfum_0055.
- (2S,4S)-4-Hydroxy-2,3,4,5-tetrahydrodipicolinate => 2,3,4,5-Tetrahydrodipicolinate. 2,3,4,5-Tetrahydrodipicolinate + NADP+ + H2O <=> (2S,4S)-4-Hydroxy-2,3,4,5-tetrahydrodipicolinate + NADPH + H+ (R04199, EC 1.17.1.8). Catalysed by 4-hydroxy-tetrahydrodipicolinate reductase: Sfum_0055.

## Other genes on the map
- Sfum_2990: aspartate-semialdehyde dehydrogenase [K00133; EC 1.2.1.11]
- Sfum_3032: aspartate semialdehyde dehydrogenase [K00133; EC 1.2.1.11]
